Organism: Triticum dicoccoides
Source: MapMan bin assignment (PLAZA 5.0)

Genes assigned to this bin (4):
LOC119291889, LOC119304005, TRIDC1AG030750, TRIDC1BG036260

MapMan bin: External stimuli response > pathogen > pattern-triggered immunity (PTI) network > bacterial elicitor response > protein kinase (BSK1)
Identifier: 26.9.1.1.2
Parent bin: External stimuli response > pathogen > pattern-triggered immunity (PTI) network > bacterial elicitor response
